A KEGG organism pathway
Organism: Thalassoglobus polymorphus (Prokaryotes > Bacteria > Planctomycetota > Thalassoglobus)
Projected from a reference pathway through KEGG orthologs, so not all of it need apply to this organism.

[Reaction sequence 1]
1. UMP <=> UDP. ATP + UMP <=> ADP + UDP (R00158, EC 2.7.4.22). Catalysed by uridylate kinase: pyrH (Mal48_27500).
2. UDP <=> UTP. ATP + UDP <=> ADP + UTP (R00156, EC 2.7.4.6). Catalysed by nucleoside-diphosphate kinase: ndk (Mal48_43420).
3. UTP => CTP. ATP + UTP + Ammonia <=> ADP + Orthophosphate + CTP (R00571, EC 6.3.4.2). Catalysed by CTP synthase: pyrG (Mal48_03150). Alternatively: ATP + UTP + L-Glutamine + H2O <=> ADP + Orthophosphate + CTP + L-Glutamate (R00573, EC 6.3.4.2). Catalysed by CTP synthase: pyrG.
4. CTP <=> CDP. ATP + CDP <=> ADP + CTP (R00570, EC 2.7.4.6). Catalysed by nucleoside-diphosphate kinase: ndk.

[Reaction sequence 2]
1. L-Glutamine => Carbamoyl phosphate. 2 ATP + L-Glutamine + HCO3- + H2O <=> 2 ADP + Orthophosphate + L-Glutamate + Carbamoyl phosphate (R00575, EC 6.3.5.5). Catalysed by carbamoyl-phosphate synthase large subunit: carB (Mal48_19240); carbamoyl-phosphate synthase small subunit: carA (Mal48_43410).
2. Carbamoyl phosphate => N-Carbamoyl-L-aspartate. Carbamoyl phosphate + L-Aspartate <=> Orthophosphate + N-Carbamoyl-L-aspartate (R01397, EC 2.1.3.2). Catalysed by aspartate carbamoyltransferase catalytic subunit: pyrB (Mal48_43330).
3. N-Carbamoyl-L-aspartate <=> (S)-Dihydroorotate. (S)-Dihydroorotate + H2O <=> N-Carbamoyl-L-aspartate (R01993, EC 3.5.2.3). Catalysed by dihydroorotase: pyrC_1 (Mal48_08140), Mal48_16370, pyrC_2 (Mal48_43340).
4. (S)-Dihydroorotate <=> Orotate. (S)-Dihydroorotate + NAD+ <=> Orotate + H+ + NADH (R01869, EC 1.3.1.14). Catalysed by dihydroorotate dehydrogenase electron transfer subunit: pyrK (Mal48_47280); dihydroorotate dehydrogenase (NAD+) catalytic subunit: pyrD_2 (Mal48_29370).
5. Orotate + 5-Phospho-alpha-D-ribose 1-diphosphate <=> Orotidine 5'-phosphate. Orotidine 5'-phosphate + Diphosphate <=> Orotate + 5-Phospho-alpha-D-ribose 1-diphosphate (R01870, EC 2.4.2.10). Catalysed by orotate phosphoribosyltransferase: pyrE (Mal48_03950).
6. Orotidine 5'-phosphate => UMP. Orotidine 5'-phosphate <=> UMP + CO2 (R00965, EC 4.1.1.23). Catalysed by orotidine-5'-phosphate decarboxylase: Mal48_25070.

[Reaction sequence 3 (genes listed for only part of it)]
1. UDP => dUDP. dUDP + Thioredoxin disulfide + H2O <=> Thioredoxin + UDP (R02018, EC 1.17.4.1). Catalysed by ribonucleoside-diphosphate reductase alpha chain: nrdJ (Mal48_07230).
2. dUDP <=> dUTP. ATP + dUDP <=> ADP + dUTP (R02331, EC 2.7.4.6). Catalysed by nucleoside-diphosphate kinase: ndk.
3. dUTP => dUMP. Reaction R02100. No gene is listed for this step.
4. dUMP => dTMP. 5,10-Methylenetetrahydrofolate + dUMP + NADPH + H+ <=> Tetrahydrofolate + dTMP + NADP+ (R06613, EC 2.1.1.148). Catalysed by thymidylate synthase (FAD): thyX (Mal48_17710).
5. dTMP => dTDP. ATP + dTMP <=> ADP + dTDP (R02094, EC 2.7.4.9). Catalysed by dTMP kinase: tmk (Mal48_16440).
6. dTDP <=> dTTP. ATP + dTDP <=> ADP + dTTP (R02093, EC 2.7.4.6). Catalysed by nucleoside-diphosphate kinase: ndk.

[Reaction sequence 4]
1. ADP => dADP. dADP + Thioredoxin disulfide + H2O <=> Thioredoxin + ADP (R02017, EC 1.17.4.1). Catalysed by ribonucleoside-diphosphate reductase alpha chain: nrdJ.
2. dADP => dATP. ATP + dADP <=> ADP + dATP (R01137, EC 2.7.4.6). Catalysed by nucleoside-diphosphate kinase: ndk.
3. New starting compound: GDP => dGDP. dGDP + Thioredoxin disulfide + H2O <=> GDP + Thioredoxin (R02019, EC 1.17.4.1). Catalysed by ribonucleoside-diphosphate reductase alpha chain: nrdJ.
4. dGDP => dGTP. ATP + dGDP <=> ADP + dGTP (R01857, EC 2.7.4.6). Catalysed by nucleoside-diphosphate kinase: ndk.
5. New starting compound: CDP => dCDP. dCDP + Thioredoxin disulfide + H2O <=> Thioredoxin + CDP (R02024, EC 1.17.4.1). Catalysed by ribonucleoside-diphosphate reductase alpha chain: nrdJ.
6. dCDP <=> dCTP. ATP + dCDP <=> ADP + dCTP (R02326, EC 2.7.4.6). Catalysed by nucleoside-diphosphate kinase: ndk.
7. New starting compound: UDP => dUDP. Reaction R02018 (nrdJ), as in step 1 of reaction sequence 3.
8. dUDP <=> dUTP. Reaction R02331 (ndk), as in step 2 of reaction sequence 3.

[Further reactions]
  UMP => Uridine. UMP + H2O <=> Uridine + Orthophosphate (R00963, EC 3.1.3.5). Catalysed by 5'-nucleotidase: nagD (Mal48_06350); 5'/3'-nucleotidase: surE_1 (Mal48_18160), surE_2 (Mal48_27040).
  Uridine <=> Uracil. Uridine + Orthophosphate <=> Uracil + alpha-D-Ribose 1-phosphate (R01876, EC 2.4.2.2). Catalysed by purine/pyrimidine-nucleoside phosphorylase: Mal48_19680.
  dUMP => dUDP. ATP + dUMP <=> ADP + dUDP (R02098, EC 2.7.4.9). Catalysed by dTMP kinase: tmk.
  dUMP => Deoxyuridine. dUMP + H2O <=> Deoxyuridine + Orthophosphate (R02102, EC 3.1.3.5). Catalysed by 5'-nucleotidase: nagD; 5'/3'-nucleotidase: surE_1, surE_2.
  dTMP => Thymidine. dTMP + H2O <=> Thymidine + Orthophosphate (R01569, EC 3.1.3.5). Catalysed by 5'-nucleotidase: nagD; 5'/3'-nucleotidase: surE_1, surE_2.
  Thymidine <=> Thymine + 2-Deoxy-D-ribose 1-phosphate. Thymidine + Orthophosphate <=> Thymine + 2-Deoxy-D-ribose 1-phosphate (R01570, EC 2.4.2.2). Catalysed by purine/pyrimidine-nucleoside phosphorylase: Mal48_19680.
  dTTP => dTMP. dTTP + H2O <=> dTMP + Diphosphate (R11323, EC 3.6.1.9, 3.6.1.-). Catalysed by nucleoside triphosphate diphosphatase: mazG (Mal48_21160); nucleoside triphosphate pyrophosphatase: yhdE (Mal48_36960).
  UTP => UMP. UTP + H2O <=> UMP + Diphosphate (R00662, EC 3.6.1.9, 3.6.1.-). Catalysed by nucleoside triphosphate diphosphatase: mazG; nucleoside triphosphate pyrophosphatase: yhdE.
  CTP => CMP. CTP + H2O <=> CMP + Diphosphate (R00515, EC 3.6.1.9, 3.6.1.-). Catalysed by nucleoside triphosphate diphosphatase: mazG; nucleoside triphosphate pyrophosphatase: yhdE.
  Cytosine <=> Cytidine. Cytidine + Orthophosphate <=> Cytosine + alpha-D-Ribose 1-phosphate (R02296, EC 2.4.2.2). Catalysed by purine/pyrimidine-nucleoside phosphorylase: Mal48_19680.
  CMP => Cytidine. CMP + H2O <=> Cytidine + Orthophosphate (R00511, EC 3.1.3.5). Catalysed by 5'-nucleotidase: nagD; 5'/3'-nucleotidase: surE_1, surE_2.
  CMP <=> CDP. ATP + CMP <=> ADP + CDP (R00512, EC 2.7.4.25). Catalysed by CMP/dCMP kinase: cmk (Mal48_06050).
  dCMP => Deoxycytidine. dCMP + H2O <=> Deoxycytidine + Orthophosphate (R01664, EC 3.1.3.5). Catalysed by 5'-nucleotidase: nagD; 5'/3'-nucleotidase: surE_1, surE_2.
  dCMP <=> dCDP. ATP + dCMP <=> ADP + dCDP (R01665, EC 2.7.4.25). Catalysed by CMP/dCMP kinase: cmk.
  2'-Deoxy-5-hydroxymethylcytidine-5'-diphosphate => 2'-Deoxy-5-hydroxymethylcytidine-5'-triphosphate. 2'-Deoxy-5-hydroxymethylcytidine-5'-diphosphate + ATP <=> 2'-Deoxy-5-hydroxymethylcytidine-5'-triphosphate + ADP (R00139, EC 2.7.4.6). Catalysed by nucleoside-diphosphate kinase: ndk.
  Deoxycytidine => Deoxyuridine. Deoxycytidine + H2O <=> Deoxyuridine + Ammonia (R02485, EC 3.5.4.5). Catalysed by cytidine deaminase: cdd (Mal48_05500).
  Cytidine => Uridine. Cytidine + H2O <=> Uridine + Ammonia (R01878, EC 3.5.4.5). Catalysed by cytidine deaminase: cdd.
  3'-UMP => Uridine. 3'-UMP + H2O <=> Uridine + Orthophosphate (R01877, EC 3.1.3.6). Catalysed by 5'/3'-nucleotidase: surE_1, surE_2.
  3'-CMP => Cytidine. 3'-CMP + H2O <=> Cytidine + Orthophosphate (R02370, EC 3.1.3.6). Catalysed by 5'/3'-nucleotidase: surE_1, surE_2.

This pathway is Pyrimidine metabolism - Thalassoglobus polymorphus.
KEGG pathway tpol00240
Class: Metabolism > Nucleotide metabolism

[Modules complete in this genome]
  Pyrimidine ribonucleotide biosynthesis, UMP => UDP/UTP,CDP/CTP (M00052)
